Organism: Eudyptes filholi. Proteins placed by automatic annotation (unreviewed entries).

Other members. Genes: NAE1 (FQV13_0003449, A0A8K0B8E8), UBA3 (FQV13_0001441, A0A8K0BRD1)

Pathway: protein neddylation (protein modification) in Eudyptes filholi.
